Lipid metabolism > sphingolipid biosynthesis
Olea europaea, MapMan bin assignment (PLAZA 5.0)

Identifier: 5.4
Parent bin: Lipid metabolism
Child terms with annotated genes: Lipid metabolism > sphingolipid biosynthesis > serine C-palmitoyltransferase complex (4); Lipid metabolism > sphingolipid biosynthesis > delta-8 sphingolipid desaturase (SLD) (5); Lipid metabolism > sphingolipid biosynthesis > sphingolipid fatty acid 2-hydroxylase (FAH) (7); Lipid metabolism > sphingolipid biosynthesis > ceramide glucosyltransferase (GCS) (1); Lipid metabolism > sphingolipid biosynthesis > ceramide kinase (1); Lipid metabolism > sphingolipid biosynthesis > glycosylinositol phosphorylceramide (GIPC) biosynthesis (11); Lipid metabolism > sphingolipid biosynthesis > serine C-palmitoyltransferase regulator (ORM) (5); Lipid metabolism > sphingolipid biosynthesis > ketosphinganine reductase (TSC10) (1); Lipid metabolism > sphingolipid biosynthesis > sphingobase hydroxylase (SBH) (4); Lipid metabolism > sphingolipid biosynthesis > delta-4 sphingolipid desaturase (DSD) (1); Lipid metabolism > sphingolipid biosynthesis > ceramide synthase (LOH) (6); Lipid metabolism > sphingolipid biosynthesis > sphingosine transfer protein (3); Lipid metabolism > sphingolipid biosynthesis > sphingoid long-chain base kinase (2); Lipid metabolism > sphingolipid biosynthesis > sphingoid long-chain base phosphate phosphatase (2)

Lipid metabolism > sphingolipid biosynthesis > serine C-palmitoyltransferase complex (4):
Oeu009866.1 Oeu025460.1 Oeu030644.1 Oeu040325.1

Lipid metabolism > sphingolipid biosynthesis > delta-8 sphingolipid desaturase (SLD) (5):
- Oeu003987.1
- Oeu036586.3
- Oeu009350.1
- Oeu036587.1
- Oeu063672.1

Lipid metabolism > sphingolipid biosynthesis > sphingolipid fatty acid 2-hydroxylase (FAH) (7):
- Oeu007111.1
- Oeu015149.1
- Oeu031151.1
- Oeu040074.1
- Oeu041121.1
- Oeu052644.1
- Oeu057801.1

Lipid metabolism > sphingolipid biosynthesis > ceramide glucosyltransferase (GCS) (1):
- Oeu064178.1

Lipid metabolism > sphingolipid biosynthesis > ceramide kinase (1):
- Oeu021693.1

Lipid metabolism > sphingolipid biosynthesis > glycosylinositol phosphorylceramide (GIPC) biosynthesis (11):
- Oeu018337.1
- Oeu032438.1
- Oeu016029.1
- Oeu003407.1
- Oeu012230.1
- Oeu059840.1
- Oeu047512.1
- Oeu036202.3
- Oeu030154.1
- Oeu009910.1
- Oeu017569.2

Lipid metabolism > sphingolipid biosynthesis > serine C-palmitoyltransferase regulator (ORM) (5):
Oeu010000.1 Oeu041381.2 Oeu042947.1 Oeu010750.1 Oeu022054.1

Lipid metabolism > sphingolipid biosynthesis > ketosphinganine reductase (TSC10) (1):
- Oeu030324.1

Lipid metabolism > sphingolipid biosynthesis > sphingobase hydroxylase (SBH) (4):
- Oeu001573.1
- Oeu014030.1
- Oeu061457.2
- Oeu046080.1

Lipid metabolism > sphingolipid biosynthesis > delta-4 sphingolipid desaturase (DSD) (1):
Oeu053967.2

Lipid metabolism > sphingolipid biosynthesis > ceramide synthase (LOH) (6):
Oeu010589.1, Oeu025578.1, Oeu024137.1, Oeu025577.1, Oeu006953.2, Oeu054578.1

Lipid metabolism > sphingolipid biosynthesis > sphingosine transfer protein (3):
Oeu009781.1, Oeu036196.1, Oeu007548.1

Lipid metabolism > sphingolipid biosynthesis > sphingoid long-chain base kinase (2):
Oeu013089.1 Oeu064128.1

Lipid metabolism > sphingolipid biosynthesis > sphingoid long-chain base phosphate phosphatase (2):
Oeu057591.1 Oeu063855.2
